Pathway: Phosphonate and phosphinate metabolism - Nitratireductor rhodophyticola
KEGG pathway nrh00440
Organism: Nitratireductor rhodophyticola (Prokaryotes > Bacteria > Alphaproteobacteria > Nitratireductor)
Derived from the reference map by orthology, which does not show that the pathway is active here.
Class: Metabolism > Metabolism of other amino acids

[Reactions]
  Methylphosphonate => alpha-D-Ribose 1-methylphosphonate 5-triphosphate. ATP + Methylphosphonate <=> alpha-D-Ribose 1-methylphosphonate 5-triphosphate + Adenine (R10185, EC 2.7.8.37). Catalysed by alpha-D-ribose 1-methylphosphonate 5-triphosphate synthase subunit PhnL: phnL (T8J41_03335); alpha-D-ribose 1-methylphosphonate 5-triphosphate synthase subunit PhnI: T8J41_03320; alpha-D-ribose 1-methylphosphonate 5-triphosphate synthase subunit PhnH: phnH (T8J41_03315); alpha-D-ribose 1-methylphosphonate 5-triphosphate synthase subunit PhnG: phnG (T8J41_03310).
  alpha-D-Ribose 1-methylphosphonate 5-triphosphate => alpha-D-Ribose 1-methylphosphonate 5-phosphate. alpha-D-Ribose 1-methylphosphonate 5-triphosphate + H2O <=> alpha-D-Ribose 1-methylphosphonate 5-phosphate + Diphosphate (R10186, EC 3.6.1.63). Catalysed by alpha-D-ribose 1-methylphosphonate 5-triphosphate diphosphatase: T8J41_03415.
  alpha-D-Ribose 1-methylphosphonate 5-phosphate => Methane + alpha-D-Ribose 1,2-cyclic phosphate 5-phosphate. alpha-D-Ribose 1-methylphosphonate 5-phosphate + S-Adenosyl-L-methionine + Reduced acceptor <=> alpha-D-Ribose 1,2-cyclic phosphate 5-phosphate + Methane + L-Methionine + 5'-Deoxyadenosine + Acceptor (R10204, EC 4.7.1.1). Catalysed by alpha-D-ribose 1-methylphosphonate 5-phosphate C-P lyase: T8J41_03325.
  alpha-D-Ribose 1,2-cyclic phosphate 5-phosphate => D-Ribose 1,5-bisphosphate. alpha-D-Ribose 1,2-cyclic phosphate 5-phosphate + H2O <=> D-Ribose 1,5-bisphosphate (R10205, EC 3.1.4.55). Catalysed by phosphoribosyl 1,2-cyclic phosphate phosphodiesterase: T8J41_15845.
